Wybutosine-tRNA(Phe) biosynthesis in Pythium oligandrum

Class: tRNA modification. Proteins placed by automatic annotation (unreviewed entries).

Member: tRNA 4-demethylwyosine synthase (AdoMet-dependent) (EC 4.1.3.44). Genes: Poli38472_006237 (A0A8K1CSI6)
  N(1)-methylguanosine(37) in tRNA(Phe) + pyruvate + S-adenosyl-L-methionine = 4-demethylwyosine(37) in tRNA(Phe) + 5'-deoxyadenosine + L-methionine + CO2 + H2O [RHEA:36347]
Member: tRNA(Phe) 7-[(3-amino-3-carboxypropyl)-4-demethylwyosine(37)-N(4)]-methyltransferase (EC 2.1.1.282); tRNA(Phe) (4-demethylwyosine(37)-C(7)) aminocarboxypropyltransferase (EC 2.5.1.114). Genes: Poli38472_006119 (A0A8K1CU40)
  4-demethyl-7-[(3S)-3-amino-3-carboxypropyl]wyosine(37) in tRNA(Phe) + S-adenosyl-L-methionine = 7-[(3S)-3-amino-3-carboxypropyl]wyosine(37) in tRNA(Phe) + S-adenosyl-L-homocysteine + H(+) [RHEA:36635]
  4-demethylwyosine(37) in tRNA(Phe) + S-adenosyl-L-methionine = 4-demethyl-7-[(3S)-3-amino-3-carboxypropyl]wyosine(37) in tRNA(Phe) + S-methyl-5'-thioadenosine + H(+) [RHEA:36355]
